Oxidative phosphorylation in Methylophaga sulfidovorans

Class: Energy metabolism. Proteins placed by automatic annotation (unreviewed entries).

Member: cytochrome-c oxidase (EC 7.1.1.9). Genes: SAMN04488079_10281 (A0A1I3UQV2), SAMN04488079_12420 (A0A1I4C4E1)
  4 Fe(II)-[cytochrome c] + O2 + 8 H(+)(in) = 4 Fe(III)-[cytochrome c] + 2 H2O + 4 H(+)(out) [RHEA:11436]
Other members. Genes: SAMN04488079_10278 (A0A1I3UUX2)
